Solute transport > carrier-mediated transport > APC superfamily > APC family
Brassica rapa, MapMan bin assignment (PLAZA 5.0)

Identifier: 24.2.3.5
Parent bin: Solute transport > carrier-mediated transport > APC superfamily
Child terms with annotated genes: Solute transport > carrier-mediated transport > APC superfamily > APC family > amino acid transporter (LAT) (7); Solute transport > carrier-mediated transport > APC superfamily > APC family > cationic amino acid transporter (CAT) (12); Solute transport > carrier-mediated transport > APC superfamily > APC family > gamma-aminobutyric acid transporter (GABP) (3)

Solute transport > carrier-mediated transport > APC superfamily > APC family > amino acid transporter (LAT) (7):
- BraA01t03594Z
- BraA05t21848Z
- BraA09t38990Z
- BraA09t38991Z
- BraA05t22383Z
- BraA03t12982Z
- BraA10t45112Z

Solute transport > carrier-mediated transport > APC superfamily > APC family > cationic amino acid transporter (CAT) (12):
BraA01t04236Z, BraA03t09555Z, BraA03t14118Z, BraA03t14339Z, BraA04t16705Z, BraA04t18173Z, BraA05t23103Z, BraA08t33503Z, BraA09t35677Z, BraA09t37090Z, BraA09t37101Z, BraA09t41430Z

Solute transport > carrier-mediated transport > APC superfamily > APC family > gamma-aminobutyric acid transporter (GABP) (3):
- BraA06t27276Z
- BraA06t27334Z
- BraA02t08183Z
